DUMP biosynthesis in Myotis myotis

Class: Pyrimidine metabolism. Proteins placed by automatic annotation (unreviewed entries).

Sub-pathway: dUMP from dCTP (dUTP route)
Step 2 of 2: dUTP diphosphatase (EC 3.6.1.23). Genes: mMyoMyo1_004194 (A0A7J7VHC3), mMyoMyo1_004193 (A0A7J8AJZ1)
  dUTP + H2O = dUMP + diphosphate + H(+) [RHEA:10248]
